Selenocysteinyl-tRNA(Sec) biosynthesis in Pseudomonas laurylsulfativorans

Class: Aminoacyl-tRNA biosynthesis. Proteins placed by automatic annotation (unreviewed entries).

Sub-pathway: L-seryl-tRNA(Sec) from L-serine and tRNA(Sec)
Step 1 of 1: serine--tRNA ligase (EC 6.1.1.11). Genes: serS (B0D71_15025, A0A2S3VNW4), serS (B0D71_02705, A0A2S3VUZ8)
  tRNA(Sec) + L-serine + ATP = L-seryl-tRNA(Sec) + AMP + diphosphate + H(+) [RHEA:42580]
  tRNA(Ser) + L-serine + ATP = L-seryl-tRNA(Ser) + AMP + diphosphate + H(+) [RHEA:12292]

Sub-pathway: selenocysteinyl-tRNA(Sec) from L-seryl-tRNA(Sec) (bacterial route)
Step 1 of 1: L-seryl-tRNA(Sec) selenium transferase (EC 2.9.1.1). Genes: selA (B0D71_02510, A0A2S3VUV4)
  L-seryl-tRNA(Sec) + selenophosphate + H(+) = L-selenocysteinyl-tRNA(Sec) + phosphate [RHEA:22728]
